MapMan bin: Cell cycle organisation > cytokinesis > endoplasmic reticulum (ER) reorganisation > regulatory E3 ubiquitin protein ligase (LUNAPARK)
Species: Tarenaya hassleriana
Database: MapMan bin assignment (PLAZA 5.0)
Identifier: 13.4.5.3
Parent bin: Cell cycle organisation > cytokinesis > endoplasmic reticulum (ER) reorganisation

Genes assigned to this bin (2):
- THA.LOC104819916
- THA.LOC104803575
